Organism: Aliikangiella marina. Proteins placed by automatic annotation (unreviewed entries).

Member: glucose-1-phosphate adenylyltransferase (EC 2.7.7.27). Genes: glgC (FLL45_03990, A0A545TIR7)
  alpha-D-glucose 1-phosphate + ATP + H(+) = ADP-alpha-D-glucose + diphosphate [RHEA:12120]
Other members. Genes: glgB (FLL45_08880, A0A545TCU7)

Pathway: glycogen biosynthesis (glycan biosynthesis) in Aliikangiella marina.
